# LOC103835022 targets (part 1 of 2)

Organism: Brassica rapa
Source: PlantRegMap

Genes with the motif in their promoter (2221):
LOC103828453, LOC103830440, LOC103837839, LOC103848830, LOC103856605, LOC103833776, LOC103862979, LOC103845437, LOC103869980, LOC103849298, LOC103857304, LOC103873326, LOC103843405, LOC103841476, LOC103871644, LOC103850568, LOC103864054, LOC103844498, LOC103858285, LOC103872782, LOC103871548, LOC103841124, LOC103852368, LOC103855607, LOC103838165,
LOC103862396, LOC103859386, LOC103858941, LOC103874994, LOC103845293, LOC103837570, LOC103833773, LOC103849651, LOC103838461, LOC103838129, LOC103828441, LOC103832160, LOC103827963, LOC103873036, LOC103850713, LOC103865904, LOC103857317, LOC103864121, LOC103862341, LOC103831311, LOC103861567, LOC103834661, LOC103873496, LOC103856282, LOC103833154,
LOC103869572, LOC103873277, LOC103842563, TRNAG-GCC, LOC103869668, LOC103851505, LOC103831637, LOC103836442, LOC103861355, LOC103853429, LOC103855942, LOC103853939, LOC103834148, LOC103869372, LOC103874879, LOC103832434, LOC103844653, LOC103855059, LOC103872873, LOC103864840, LOC103859874, LOC103864707, LOC103866862, LOC103871042, LOC103855145,
LOC103870464, LOC103858487, LOC103847464, LOC103836817, LOC103868202, LOC103843262, LOC103871260, LOC103860117, LOC103833326, LOC103855430, LOC103858170, LOC103860535, LOC103843986, LOC103862790, LOC103857129, LOC103871111, LOC103832304, TRNAW-CCA, LOC103855584, LOC103847465, LOC103843168, LOC103861311, LOC103852195, LOC103859703, LOC103874331,
LOC103863491, LOC103837891, LOC103831105, LOC103843151, LOC103856781, LOC103835722, LOC103840378, LOC103860842, LOC103865403, LOC103852425, LOC103850030, LOC103840481, LOC103863856, LOC103875391, LOC103838672, LOC103844849, LOC103849083, LOC103866409, LOC103834418, LOC103840877, LOC103869457, LOC103842957, LOC103864974, LOC103849681, LOC103849727,
LOC103832546, LOC103833013, LOC103873301, LOC103862350, LOC103854480, LOC103855807, LOC103827660, LOC103844108, LOC103868570, LOC103851793, LOC103863570, LOC103851378, LOC103868945, LOC103846966, LOC103863432, LOC103836796, LOC103873164, LOC103869159, LOC103874275, LOC103855829, LOC103837634, LOC103835760, LOC103836797, LOC103869579, LOC103837613,
LOC103873674, LOC103841159, LOC103870142, LOC103869054, LOC103870603, LOC103861091, LOC103853717, LOC103834981, LOC103871441, LOC103864318, LOC103839020, LOC103873105, LOC103846801, LOC103849793, LOC103864716, LOC103847032, LOC103836085, LOC103842120, LOC103859690, LOC103831882, LOC103858410, LOC103830511, LOC103829588, LOC103835669, LOC103846070,
LOC103868873, LOC103831799, LOC103868066, LOC103830498, LOC103870430, LOC103835642, LOC103828421, LOC103874177, LOC103854397, LOC103871535, LOC103859846, LOC103837517, LOC103843514, LOC103842651, LOC103854241, LOC103844390, LOC103842584, LOC103867051, LOC103832564, LOC103858617, LOC103839488, LOC103848195, LOC103865319, LOC103867995, LOC103834171,
LOC103850412, LOC103859149, LOC103839885, LOC103871572, LOC103843020, LOC103841075, LOC103838125, LOC103871969, LOC103854768, LOC103831610, LOC103858904, LOC103832096, LOC103834190, LOC103844371, LOC103848460, LOC103829781, LOC103840295, LOC103859061, LOC103870783, LOC103837598, LOC103862757, LOC103867187, LOC103857718, LOC103835961, LOC103832204,
LOC103872723, LOC103838643, LOC103839015, LOC103838155, LOC103865678, LOC103840927, LOC103846770, LOC103859461, LOC103834903, LOC103829524, LOC103870534, LOC103856479, LOC103863746, LOC103854618, LOC103839852, LOC103842296, LOC103832421, LOC103847890, LOC103866975, LOC103872633, LOC103867933, LOC103870466, LOC103852904, LOC103863042, LOC103848848,
LOC103839232, LOC103863418, LOC103854387, TRNAE-CUC, LOC103839543, LOC103830218, LOC103873815, LOC103839824, LOC103842380, LOC103857486, LOC103831245, LOC103864135, LOC103863507, LOC103843169, LOC103841955, LOC103872258, LOC103870883, LOC103874297, LOC103863779, LOC103844199, LOC103842658, LOC103827946, LOC103854085, LOC103830191, LOC103859878,
LOC103870010, LOC103864164, LOC103846534, LOC103854971, LOC103870125, LOC103828006, LOC103837395, LOC103861359, LOC103830254, LOC103873639, LOC103832095, LOC103867243, LOC103853367, LOC103865464, LOC103829916, LOC103865684, LOC103870083, LOC103835696, LOC103840871, LOC103836489, LOC103852012, LOC103831756, LOC103852164, LOC103864921, LOC103848054,
LOC103872294, LOC103865780, LOC103832115, LOC103872653, LOC103843144, LOC103840823, TRNAS-AGA, LOC103830959, LOC103856733, LOC103846024, LOC103856895, LOC103836739, LOC103856576, LOC103837235, LOC103873818, LOC103836872, LOC103859315, LOC103837461, LOC103849601, LOC103848551, LOC103832369, LOC103856028, LOC103249159, LOC103835303, LOC103855431,
LOC103873999, LOC103871871, LOC103832101, LOC103831640, LOC103834204, LOC103827806, LOC103870573, LOC103866380, LOC103833303, LOC103838872, LOC103862872, LOC103863513, LOC103872587, LOC103827894, LOC103869872, LOC103845336, LOC103844017, LOC103868948, LOC103865348, LOC103852087, LOC103834869, LOC103841169, LOC103846842, LOC103871506, LOC103856301,
LOC103833881, LOC103854130, LOC103847723, LOC103865712, LOC103850197, LOC103867016, LOC103862983, TRNAK-UUU, LOC103836388, LOC103839768, LOC103848844, LOC103853143, LOC103854138, LOC103827913, LOC103837679, LOC103846721, LOC103829462, LOC103832382, LOC103837290, LOC103869945, LOC103839333, LOC103871694, LOC103829709, LOC103846359, LOC103856971,
LOC103837334, LOC103864416, LOC103863797, LOC103843726, LOC103831592, LOC103865897, LOC103868901, LOC103845056, LOC103866034, LOC103837773, LOC103858681, LOC103835392, LOC103832796, LOC103837994, LOC103868970, LOC103841996, LOC103861573, LOC103854349, LOC103863141, LOC103834870, LOC103872298, LOC103852484, LOC103853704, LOC103853633, LOC103872034,
LOC103871896, LOC103847462, LOC103869002, LOC103864550, LOC103874709, LOC103856215, LOC103858917, LOC103871511, LOC103847913, LOC103832565, LOC103846397, LOC103847593, LOC103843332, LOC103855394, LOC103857116, LOC103862463, LOC103842200, LOC103865709, LOC103861098, LOC103838467, LOC103841890, LOC103873058, LOC103862587, LOC103846768, LOC103841559,
LOC103854300, LOC103833917, LOC103833256, LOC103841369, LOC103851490, LOC103833886, LOC103872909, LOC103839325, LOC103853135, LOC103843555, LOC103862496, LOC103866047, LOC103856204, LOC103852040, LOC103834674, LOC103873542, LOC103865540, LOC103869483, LOC103853087, LOC103854532, LOC103861303, LOC103848630, LOC103832549, LOC103869578, LOC103859444,
LOC103870036, LOC103855742, LOC103837187, LOC103857802, LOC103829128, LOC103870891, LOC103837273, LOC103849760, LOC103852454, LOC103871643, LOC103846068, LOC103863123, LOC103852099, LOC103832015, LOC103856545, LOC103848163, LOC103828594, LOC103856961, LOC103873189, LOC103853693, LOC103859839, LOC103874771, LOC103849909, LOC103874050, LOC103871832,
LOC103827603, LOC103855065, LOC103873062, LOC103838368, LOC103837081, LOC103839029, LOC103867285, LOC103859319, LOC103856349, LOC103865334, LOC103830503, LOC103837002, LOC103874490, LOC103867904, LOC103844573, LOC103870721, LOC103836119, LOC103829683, LOC103869699, LOC103850774, LOC103873957, LOC103837869, LOC103841413, LOC103862917, LOC103838670,
LOC103856333, LOC103869448, LOC103869425, LOC103873009, LOC103852953, LOC103840746, LOC103855776, LOC103861269, LOC103845058, LOC103860142, LOC103870475, LOC103831068, LOC103844467, LOC103865833, LOC103869497, LOC103831244, LOC103844030, LOC103872767, LOC103872054, LOC103864553, LOC103844062, LOC103872718, LOC103827645, LOC103870932, LOC103842634,
LOC103868681, LOC103860602, LOC103846800, LOC103846501, LOC103847576, LOC103873921, TRNAV-GAC, LOC103859148, LOC103871109, LOC103851681, LOC103845936, LOC103846248, LOC103861819, LOC103849619, LOC103848113, LOC103858693, LOC103835220, LOC103870525, LOC103859435, TRNAL-UAG, LOC103845100, LOC103850608, LOC103846878, LOC103846832, LOC103845456,
LOC103837347, LOC103861769, LOC103833079, LOC103839680, LOC103858039, LOC103837107, LOC103840430, LOC103830343, LOC103853709, LOC103845935, LOC103832106, LOC103849427, LOC103833370, LOC103832422, LOC103843330, LOC103855699, LOC103836089, LOC103837659, LOC103843120, LOC103830707, LOC103837384, LOC103860465, LOC103837844, LOC103868373, LOC103872924,
LOC103849881, LOC103858549, LOC103872499, LOC103862942, LOC103841656, LOC103832216, LOC103829165, LOC103863287, LOC103842104, LOC103863626, LOC103841208, TRNAS-UGA, LOC103858905, LOC103850578, LOC103859714, LOC103828730, LOC103866347, LOC103835729, LOC103869896, LOC103848641, LOC103850721, LOC103836668, LOC103839036, LOC103836557, LOC103858598,
LOC103845748, LOC103834829, LOC103850671, LOC103872601, LOC103866914, LOC103840181, LOC103850519, LOC103838473, LOC103870908, LOC103862278, LOC103840367, LOC103868205, LOC103856483, LOC103864844, LOC103869213, LOC103830769, LOC103833856, LOC103834188, LOC103835868, LOC103857810, LOC103835587, LOC103872410, LOC103840411, LOC103837499, LOC103868128,
LOC103860207, LOC103838167, LOC103856744, LOC103873295, LOC103835473, LOC103830124, LOC103828073, LOC103853058, LOC103841661, LOC103867859, LOC103849138, LOC103834770, LOC103852995, LOC103843410, LOC103860669, LOC103858832, LOC103865340, LOC103858372, LOC103848976, LOC103860932, LOC103841776, LOC103839166, LOC103842601, LOC103851795, LOC103842731,
LOC103873838, LOC103838937, LOC103831330, LOC103845694, LOC103861539, LOC103832928, LOC103845404, LOC103832639, LOC103842564, LOC103846498, LOC103867789, LOC103843710, LOC103875220, LOC103832072, LOC103861663, LOC103831761, LOC103848481, LOC103846147, LOC103854445, LOC103829105, LOC103837605, LOC103860085, LOC103831337, LOC103835224, LOC103834845,
LOC103864292, LOC103842259, LOC103835503, LOC103831773, LOC103829512, LOC103855253, LOC103863183, LOC103832689, LOC103869281, LOC103857002, LOC103830819, LOC103833116, LOC103841131, LOC103852564, LOC103830340, LOC103835857, LOC103846688, LOC103869727, LOC103835186, LOC103836470, LOC103848555, LOC103831866, LOC103828718, LOC103842537, LOC103860836,
LOC103830574, LOC103872751, LOC103861816, LOC103857092, LOC103865212, LOC103864288, LOC103870358, LOC103874686, LOC103834271, LOC103829778, LOC103860076, LOC103865740, LOC103857786, LOC103872730, LOC103841487, LOC103839909, LOC103845025, LOC103860854, LOC103873843, LOC103863870, LOC103846737, LOC103855533, LOC103869863, LOC103868499, LOC103839202,
LOC103851065, LOC103868522, LOC103870469, LOC103855071, LOC103838296, LOC103872053, LOC103870596, TRNAI-AAU, LOC103871110, LOC103845024, LOC103841134, LOC103855448, LOC103842993, LOC103861140, LOC103249170, LOC103845745, LOC103850167, LOC103837118, LOC103848060, LOC103859373, LOC103836152, LOC103864270, LOC103857844, LOC103832329, LOC103829505,
LOC103835069, LOC103841861, LOC103829583, LOC103860885, LOC103847770, LOC103846602, LOC103857825, LOC103853288, LOC103873738, LOC103832182, LOC103875297, LOC103852088, LOC103832043, LOC103837733, LOC103841089, LOC103862273, LOC103851039, LOC103831578, LOC103847100, LOC103837172, LOC103857045, LOC103849231, LOC103859440, LOC103850305, LOC103874137,
LOC103851973, LOC103851364, LOC103853608, LOC103843447, LOC103856942, LOC103872288, LOC103872497, LOC103842067, LOC103843036, LOC103867457, LOC103829050, LOC103853072, LOC103852116, LOC103843390, LOC103831900, LOC103834743, LOC103837664, LOC103843499, LOC103863360, LOC103847191, LOC103870948, LOC103844512, LOC103871064, LOC103828034, LOC103829536,
LOC103838671, LOC103856575, LOC103848172, LOC103866432, LOC103862768, LOC103832499, MIR164A, LOC103848557, LOC103859125, LOC103828263, LOC103869826, LOC103840412, LOC103846713, LOC103855900, LOC103865096, LOC103842540, LOC103833807, LOC103862778, LOC103852485, LOC103835789, LOC103863897, LOC103869908, LOC103853830, LOC103839265, LOC103864267,
LOC103829847, LOC103861076, LOC103831141, LOC103833940, LOC103828712, LOC103866271, LOC103840142, LOC103838060, LOC103834894, LOC103850864, LOC103847430, LOC103853516, LOC103869677, LOC103848747, LOC103832099, LOC103841060, LOC103875218, LOC103829593, LOC103844946, LOC103853778, LOC103845276, LOC103873256, LOC103866366, LOC103829697, LOC103844983,
LOC103847382, LOC103842048, LOC103857518, LOC103854135, LOC103849160, LOC103863515, LOC103836491, TRNAR-ACG, LOC103838113, LOC103873188, LOC103835908, LOC103849203, LOC103828621, LOC103839286, LOC103832166, LOC103841232, LOC103832270, LOC103838232, LOC103850475, LOC103868870, LOC103841161, LOC103863023, LOC103841406, LOC103830833, LOC103852973,
LOC103874031, LOC103851377, LOC103858621, LOC103853247, LOC103860978, LOC103839788, LOC103839737, LOC103861600, LOC103853850, LOC103860604, LOC103855124, LOC103835817, LOC103855100, LOC103839419, LOC103854322, LOC103870077, LOC103837686, LOC103844086, LOC103861531, LOC103854295, LOC103866235, LOC103829124, LOC103865632, LOC103831450, LOC103869601,
LOC103868720, LOC103849295, LOC103861472, LOC103873648, LOC103849461, LOC103847691, LOC103827664, LOC103862041, LOC103849227, LOC103861500, LOC103837608, LOC103868016, LOC103850178, LOC103859080, LOC103829526, LOC103860812, LOC103866230, LOC103851069, LOC103857187, LOC103832650, LOC103856091, LOC103863788, LOC103839776, LOC103857636, LOC103867434,
LOC103868419, LOC103841019, LOC103859586, LOC103832500, LOC103850073, LOC103841596, LOC103873184, LOC103864471, LOC103842013, LOC103850208, LOC103847222, LOC103835301, LOC103838501, LOC103864977, LOC103833772, LOC103872994, LOC103867483, LOC103841272, LOC103832859, LOC103841686, LOC103857940, LOC103840487, LOC103830297, LOC103871802, LOC103836812,
LOC103828821, LOC103829959, LOC103870144, LOC103830510, LOC103856099, LOC103837466, LOC103868331, LOC103871949, LOC103848778, LOC103839760, LOC103831710, LOC103853074, LOC103846714, LOC103859175, LOC103867571, LOC103845402, LOC103856194, LOC103870939, LOC103862733, LOC103855346, LOC103831902, LOC103838935, LOC103842367, LOC103861082, LOC103832918,
LOC103837519, LOC103840650, LOC103831294, LOC103840194, LOC103828895, LOC103833794, LOC103861050, LOC103836155, LOC103835866, LOC103851896, LOC103832562, LOC103844191, LOC103851902, LOC103866153, LOC103855813, LOC103837359, LOC103873538, LOC103859901, LOC103847393, LOC103862927, LOC103842122, LOC103854538, LOC103868807, LOC103830875, LOC103836996,
LOC103869326, LOC103860615, LOC103870547, LOC103866545, LOC103867733, LOC103855477, LOC103837078, LOC103843439, LOC103862487, LOC103849152, LOC103865356, LOC103845093, LOC103837752, LOC103866720, LOC103859653, LOC103847173, LOC103857813, LOC103869656, LOC103850126, LOC103841145, LOC103839504, LOC103839794, LOC103873783, LOC103835904, LOC103872636,
LOC103852596, LOC103839399, LOC103854161, LOC103867608, LOC103852519, LOC103852555, LOC103831543, LOC103836074, LOC103827964, LOC103861051, LOC103833150, LOC103831604, LOC103856956, LOC103834761, LOC103858559, LOC103874650, LOC103870528, LOC103856714, LOC103842991, LOC103859101, LOC103855455, LOC103870046, LOC103869415, LOC103838649, LOC103867946,
LOC103844803, LOC103862043, LOC103873775, LOC103839192, LOC103869731, LOC103837798, LOC103858580, LOC103847102, LOC103846943, LOC103863625, LOC103856224, LOC103867399, LOC103861842, LOC103838894, TRNAV-AAC, LOC103870695, LOC103873294, LOC103832501, LOC103846425, LOC103856778, LOC103829602, LOC103860159, LOC103839601, LOC103859907, LOC103840833,
LOC103837083, LOC103870845, LOC103842413, LOC103850155, LOC103834999, LOC103830122, LOC103850792, LOC103857877, LOC103838138, LOC103868781, LOC103829161, LOC103830159, LOC103854013, LOC103834051, LOC103834365, LOC103875074, LOC103849070, LOC103866136, LOC103842130, LOC103871875, LOC103873048, LOC103838402, LOC103834958, LOC103845275, LOC103856425,
LOC103841408, LOC103857140, LOC103867472, LOC103850327, LOC103857741, LOC103831678, LOC103831027, LOC103838325, LOC103830489, LOC103838149, LOC103830990, LOC103871591, LOC103863472, LOC103837046, LOC103866346, TRNAM-CAU, LOC103840210, LOC103844832, LOC103861552, LOC103873318, LOC103873748, TRNAL-AAG, LOC103843435, LOC103855458, LOC103835581
